One subsystem of Path2Models BMID000000141846, a genome-scale metabolic model of Coccidioides immitis (strain RS): 13 reactions and 11 genes.
The model assigns no subsystems; reactions are grouped by the KEGG pathway of their KEGG reaction, so a group may be only a fragment of its pathway. Arrows are two-way because the pipeline did not curate directions.

1. 5,10-Methylenetetrahydrofolate:glycine hydroxymethyltransferase, EC 2.1.2.1
   (6R)-5,10-methylenetetrahydrofolate + H2O + glycine <-> L-serine + (6S)-5,6,7,8-tetrahydrofolate  (intracellular)
   Genes: CIMG_00924 or CIMG_01885 or CIMG_06916

2. alpha-Aminopropiononitrile aminohydrolase, EC 3.5.5.1
   H(+) + 2 H2O + alpha-aminopropionitrile <-> NH4(+) + alanine  (intracellular)
   Genes: CIMG_10233

3. L-Asparagine amidohydrolase, EC 3.5.1.1, 3.5.1.38, 3.5.5.4
   NH4(+) + L-aspartate(1-) <-> L-asparagine zwitterion + H2O  (intracellular)
   Genes: CIMG_01175 or CIMG_04121

4. L-aspartate:ammonia ligase (AMP-forming), EC 6.3.1.1, 6.3.5.4
   H(+) + diphosphate(3-) + AMP + L-asparagine zwitterion <-> NH4(+) + ATP + L-aspartate(1-)  (intracellular)
   Genes: CIMG_01175 or CIMG_04121

5. gamma-Amino-gamma-cyanobutanoate aminohydrolase, EC 3.5.5.1
   2 H2O + gamma-Amino-gamma-cyanobutanoate <-> NH4(+) + glutamate(1-)  (intracellular)
   Genes: CIMG_10233

6. Formamide amidohydrolase, EC 3.5.1.49
   formamide + H2O <-> NH4(+) + formate  (intracellular)
   Genes: CIMG_05578

7. (5-Glutamyl)-peptide:amino-acid 5-glutamyltransferase, EC 2.3.2.2
   H2O + gamma-Glutamyl-beta-cyanoalanine <-> H(+) + 3-cyano-L-alaninate + L-glutamate  (intracellular)
   Genes: CIMG_01983 or CIMG_05765

8. gamma-Glutamyl-beta-aminopropiononitrile amidohydrolase, EC 2.3.2.2
   H2O + gamma-glutamyl-beta-aminopropiononitrile <-> β-aminopropionitrile + L-glutamate  (intracellular)
   Genes: CIMG_01983 or CIMG_05765

9. RXN-5341.c, EC 3.2.1.21
   H2O + linamarin <-> beta-D-glucose + 2-hydroxy-2-methylpropanenitrile  (intracellular)
   Genes: CIMG_03888 or CIMG_10097

10. RXN-9674.c, EC 3.2.1.21
   beta-D-glucose + (2R)-2-hydroxy-2-methylbutanenitrile <-> lotaustralin + H2O  (intracellular)
   Genes: CIMG_03888 or CIMG_10097

11. RXN-9588.c, EC 3.2.1.-, 3.2.1.21
   H2O + dhurrin <-> beta-D-glucose + (S)-4-hydroxymandelonitrile  (intracellular)
   Genes: CIMG_03888 or CIMG_10097

12. amygdalin beta-glucosidase, EC 3.2.1.117, 3.2.1.21
   H2O + (R)-amygdalin <-> (R)-prunasin + D-glucopyranose  (intracellular)
   Genes: CIMG_03888 or CIMG_10097

13. (R)-Prunasin beta-D-glucohydrolase, EC 3.2.1.118, 3.2.1.21
   H2O + (R)-prunasin <-> mandelonitrile + D-glucopyranose  (intracellular)
   Genes: CIMG_03888 or CIMG_10097

Genes: CIMG_01175, CIMG_04121, CIMG_00924, CIMG_01885, CIMG_06916, CIMG_10233, CIMG_01983, CIMG_05765, CIMG_03888, CIMG_10097, CIMG_05578

Subsystem: Cyanoamino acid metabolism